Thiamine diphosphate biosynthesis in Bizionia myxarmorum

Class: Cofactor biosynthesis. Proteins placed by automatic annotation (unreviewed entries).

Sub-pathway: thiamine phosphate from 4-amino-2-methyl-5-diphosphomethylpyrimidine and 4-methyl-5-(2-phosphoethyl)-thiazole
Step 1 of 1: thiamine phosphate synthase (EC 2.5.1.3). Genes: thiE (ES674_11910, A0A5D0R5G5)
  2-(2-carboxy-4-methylthiazol-5-yl)ethyl phosphate + 4-amino-2-methyl-5-(diphosphooxymethyl)pyrimidine + 2 H(+) = thiamine phosphate + CO2 + diphosphate [RHEA:47848]
  4-methyl-5-(2-phosphooxyethyl)-thiazole + 4-amino-2-methyl-5-(diphosphooxymethyl)pyrimidine + H(+) = thiamine phosphate + diphosphate [RHEA:22328]
  2-[(2R,5Z)-2-carboxy-4-methylthiazol-5(2H)-ylidene]ethyl phosphate + 4-amino-2-methyl-5-(diphosphooxymethyl)pyrimidine + 2 H(+) = thiamine phosphate + CO2 + diphosphate [RHEA:47844]

Sub-pathway: thiamine diphosphate from thiamine phosphate
Step 1 of 1: thiamine-phosphate kinase (EC 2.7.4.16). Genes: thiL (ES674_03945, A0A5D0RDV0)
  thiamine phosphate + ATP = thiamine diphosphate + ADP [RHEA:15913]
